D-alanine biosynthesis in Mesobacillus selenatarsenatis SF-1

Class: Amino-acid biosynthesis. Proteins placed by automatic annotation (unreviewed entries).

Sub-pathway: D-alanine from L-alanine
Step 1 of 1: alanine racemase (EC 5.1.1.1). Genes: SAMD00020551_3555 (A0A0A8X682)
  L-alanine = D-alanine [RHEA:20249]
